Organism: Kribbella caucasensis. Proteins placed by automatic annotation (unreviewed entries).

Sub-pathway: D-alanine from L-alanine
Step 1 of 1: alanine racemase (EC 5.1.1.1). Genes: EV643_106218 (A0A4R6KF21), EV643_10461 (A0A4V3CAG3)
  L-alanine = D-alanine [RHEA:20249]

Pathway: D-alanine biosynthesis (amino-acid biosynthesis) in Kribbella caucasensis.
